EMBL GEMs Silvibacterium bohemicum S15: Glyoxylate and dicarboxylate metabolism
Organism: Silvibacterium bohemicum S15
3 reactions and 3 genes.
The model file names no subsystems; reactions are grouped by the subsystem or pathway that their identifiers have in BiGG, VMH, KEGG or MetaCyc, so a group may be only a fragment of its pathway.

reaction | equation | compartment | EC | gene rule | PMID
Glyoxylate oxidase | Glyoxylate + H2O + Nicotinamide adenine dinucleotide → 2 H+ + Nicotinamide adenine dinucleotide - reduced + Oxalate | cytosol | - | WP_050060703.1 | -
Glycine oxidase | Glycine + H2O + O2 → Glyoxylate + Hydrogen peroxide + Ammonium | cytosol | 1.4.3.19, 1.4.3.3 | WP_050058517.1 | -
Serine-glyoxilate aminotransferase | Glyoxylate + L-Serine ⇌ Glycine + Hydroxypyruvate | cytosol | 2.6.1.45 | WP_050061221.1 | -